Organism: Gordonia araii NBRC 100433. Proteins placed by automatic annotation (unreviewed entries).

Sub-pathway: AMP from IMP
Step 1 of 2: adenylosuccinate synthase (EC 6.3.4.4). Genes: purA (GOARA_053_00410, G7H2Y9)
  IMP + L-aspartate + GTP = N(6)-(1,2-dicarboxyethyl)-AMP + GDP + phosphate + 2 H(+) [RHEA:15753]
Step 2 of 2: adenylosuccinate lyase (EC 4.3.2.2). Genes: purB (GOARA_082_00550, G7H741)
  N(6)-(1,2-dicarboxyethyl)-AMP = fumarate + AMP [RHEA:16853]
  (2S)-2-[5-amino-1-(5-phospho-beta-D-ribosyl)imidazole-4-carboxamido]succinate = 5-amino-1-(5-phospho-beta-D-ribosyl)imidazole-4-carboxamide + fumarate [RHEA:23920]

Pathway: AMP biosynthesis via de novo pathway (purine metabolism) in Gordonia araii NBRC 100433.
